Sulfur metabolism in Sphingosinicella microcystinivorans DSM 19791
Subsystem of AGORA2 Sphingosinicella microcystinivorans DSM 19791, a genome-scale metabolic model of Sphingosinicella microcystinivorans DSM 19791, version 2.01. It holds 4 reactions and 6 genes.

1. Sulfate adenyltransferase (SADT2), EC 2.7.7.4
   ATP + GTP + H2O + sulfate => 5-adenylyl sulfate(2-) + GDP + phosphate + Diphosphate  (cytosol)
   Genes: Sphingosinicella_microcystinivorans_DSM_19791__.RAST.CDS.772 and Sphingosinicella_microcystinivorans_DSM_19791__.RAST.CDS.773

2. sulfite reductase (NADPH2) (SULR), EC 1.8.2.2
   3 H2O + Hydrogen sulfide + 3 NADP+ <=> 5 H+ + 3 NADPH + Sulfite  (cytosol)
   Genes: unknown gene and Sphingosinicella_microcystinivorans_DSM_19791__.RAST.CDS.2802

3. AMP,sulfite:thioredoxin-disulfide oxidoreductase(adenosine-5-phosphosulfate-forming) (PAAMOR), EC 1.8.4.10
   H2O + Phosphoadenosine phosphosulfate + Reduced thioredoxin => AMP + 2 H+ + phosphate + Sulfite + Oxidized thioredoxin  (cytosol)
   Genes: Sphingosinicella_microcystinivorans_DSM_19791__.RAST.CDS.2804 and Sphingosinicella_microcystinivorans_DSM_19791__.RAST.CDS.2804

4. Thioredoxin reductase (EC 1.8.1.9) (TRDRr)
   H+ + NADPH + Oxidized thioredoxin <=> NADP+ + Reduced thioredoxin  (cytosol)
   Genes: Sphingosinicella_microcystinivorans_DSM_19791__.RAST.CDS.682 or Sphingosinicella_microcystinivorans_DSM_19791__.RAST.CDS.1672

Genes: Sphingosinicella_microcystinivorans_DSM_19791__.RAST.CDS.2804, Sphingosinicella_microcystinivorans_DSM_19791__.RAST.CDS.772, Sphingosinicella_microcystinivorans_DSM_19791__.RAST.CDS.773, Sphingosinicella_microcystinivorans_DSM_19791__.RAST.CDS.2802, Sphingosinicella_microcystinivorans_DSM_19791__.RAST.CDS.682, Sphingosinicella_microcystinivorans_DSM_19791__.RAST.CDS.1672